D-ribose degradation in Caballeronia glebae

Class: Carbohydrate metabolism. Proteins placed by automatic annotation (unreviewed entries).

Sub-pathway: D-ribose 5-phosphate from beta-D-ribopyranose
Step 2 of 2: ribokinase (EC 2.7.1.15). Genes: rbsK (AWB82_01836, A0A158A7X0), rbsK (AWB82_02619, A0A158AMJ7)
  D-ribose + ATP = D-ribose 5-phosphate + ADP + H(+) [RHEA:13697]
